Ribosome - Sedimentisphaera salicampi
KEGG pathway pbp03010
Organism: Sedimentisphaera salicampi (Prokaryotes > Bacteria > Planctomycetota > Sedimentisphaera)
Projected from a reference pathway through KEGG orthologs, so not all of it need apply to this organism.
Class: Genetic Information Processing > Translation

## Genes
  rpsA_1 (STSP1_00161): 30S ribosomal protein S1 [K02945]
  rpsB (STSP1_00687): 30S ribosomal protein S2 [K02967]
  rpsC (STSP1_02076): 30S ribosomal protein S3 [K02982]
  rpsD (STSP1_00382): 30S ribosomal protein S4 [K02986]
  rpsE (STSP1_02087): 30S ribosomal protein S5 [K02988]
  rpsF (STSP1_00115): 30S ribosomal protein S6 [K02990]
  rpsG (STSP1_00976): 30S ribosomal protein S7 [K02992]
  rpsH (STSP1_02084): 30S ribosomal protein S8 [K02994]
  rpsI (STSP1_01815): 30S ribosomal protein S9 [K02996]
  rpsJ (STSP1_02069): 30S ribosomal protein S10 [K02946]
  rpsK (STSP1_02094): 30S ribosomal protein S11 [K02948]
  rpsL (STSP1_00977): 30S ribosomal protein S12 [K02950]
  rpsM (STSP1_02093): 30S ribosomal protein S13 [K02952]
  rpsZ (STSP1_02083): 30S ribosomal protein S14 type Z [K02954]
  rpsO (STSP1_02158): 30S ribosomal protein S15 [K02956]
  rpsP (STSP1_00055): 30S ribosomal protein S16 [K02959]
  rpsQ (STSP1_02079): 30S ribosomal protein S17 [K02961]
  rpsR (STSP1_00117): 30S ribosomal protein S18 [K02963]
  rpsS (STSP1_02074): 30S ribosomal protein S19 [K02965]
  rpsT (STSP1_02181): 30S ribosomal protein S20 [K02968]
  rpsU (STSP1_01542): 30S ribosomal protein S21 [K02970]
  rplA (STSP1_00982): 50S ribosomal protein L1 [K02863]
  rplB (STSP1_02073): 50S ribosomal protein L2 [K02886]
  rplC (STSP1_02070): 50S ribosomal protein L3 [K02906]
  rplD (STSP1_02071): 50S ribosomal protein L4 [K02926]
  rplE (STSP1_02082): 50S ribosomal protein L5 [K02931]
  rplF (STSP1_02085): 50S ribosomal protein L6 [K02933]
  rplL (STSP1_00980): 50S ribosomal protein L7/L12 [K02935]
  rplI (STSP1_00118): 50S ribosomal protein L9 [K02939]
  rplJ (STSP1_00981): 50S ribosomal protein L10 [K02864]
  rplK (STSP1_00983): 50S ribosomal protein L11 [K02867]
  rplM (STSP1_01814): 50S ribosomal protein L13 [K02871]
  rplN (STSP1_02080): 50S ribosomal protein L14 [K02874]
  rplO (STSP1_02088): 50S ribosomal protein L15 [K02876]
  rplP (STSP1_02077): 50S ribosomal protein L16 [K02878]
  rplQ (STSP1_02096): 50S ribosomal protein L17 [K02879]
  rplR (STSP1_02086): 50S ribosomal protein L18 [K02881]
  rplS (STSP1_00053): 50S ribosomal protein L19 [K02884]
  rplT (STSP1_01169): 50S ribosomal protein L20 [K02887]
  rplU (STSP1_01535): 50S ribosomal protein L21 [K02888]
  rplV (STSP1_02075): 50S ribosomal protein L22 [K02890]
  rplW (STSP1_02072): 50S ribosomal protein L23 [K02892]
  rplX (STSP1_02081): 50S ribosomal protein L24 [K02895]
  rplY (STSP1_00113): General stress protein CTC [K02897]
  rpmA (STSP1_02182): 50S ribosomal protein L27 [K02899]
  rpmB (STSP1_02013): 50S ribosomal protein L28 [K02902]
  rpmC (STSP1_02078): 50S ribosomal protein L29 [K02904]
  rpmE (STSP1_00078): 50S ribosomal protein L31 [K02909]
  rpmF (STSP1_00767): 50S ribosomal protein L32 [K02911]
  rpmGA (STSP1_00987): 50S ribosomal protein L33 1 [K02913]
  rpmI (STSP1_01168): 50S ribosomal protein L35 [K02916]
  STSP1_00717: 16S ribosomal RNA [K01977]
  STSP1_01028: 16S ribosomal RNA [K01977]
